Pathway: Carbon fixation pathways in prokaryotes - Neisseria dentiae
KEGG pathway ndn00720
Organism: Neisseria dentiae (Prokaryotes > Bacteria > Betaproteobacteria > Neisseria)
Projected from a reference pathway through KEGG orthologs, so not all of it need apply to this organism.
Class: Metabolism > Energy metabolism

Reactions
- Succinate <=> Fumarate. Quinone + Succinate <=> Hydroquinone + Fumarate (R02164, EC 1.3.5.1). Catalysed by succinate dehydrogenase flavoprotein subunit: sdhA (H3L92_05835); succinate dehydrogenase iron-sulfur subunit: H3L92_05830; succinate dehydrogenase cytochrome b subunit: sdhC (H3L92_05845); succinate dehydrogenase membrane anchor subunit: sdhD (H3L92_05840); succinate dehydrogenase flavoprotein subunit: frdA (H3L92_04450); succinate dehydrogenase iron-sulfur subunit: H3L92_04455; succinate dehydrogenase subunit C: H3L92_04460.
- Fumarate <=> (S)-Malate. (S)-Malate <=> Fumarate + H2O (R01082, EC 4.2.1.2). Catalysed by fumarate hydratase, class I: H3L92_09240; fumarate hydratase, class II: fumC (H3L92_09245).
- Pyruvate => Phosphoenolpyruvate. ATP + Pyruvate + H2O <=> AMP + Phosphoenolpyruvate + Orthophosphate (R00199, EC 2.7.9.2). Catalysed by pyruvate, water dikinase: ppsA (H3L92_03395).
- Phosphoenolpyruvate => Oxaloacetate. Orthophosphate + Oxaloacetate <=> H2O + Phosphoenolpyruvate + CO2 (R00345, EC 4.1.1.31). Catalysed by phosphoenolpyruvate carboxylase: ppc (H3L92_02380).
- Oxaloacetate => (S)-Malate. (S)-Malate + NAD+ <=> Oxaloacetate + NADH + H+ (R00342, EC 1.1.1.37). Catalysed by malate dehydrogenase: H3L92_05850.

Modules complete in this genome
- Phosphate acetyltransferase-acetate kinase pathway, acetyl-CoA => acetate (M00579)
